Organism: Streptococcus cuniculipharyngis. Proteins placed by automatic annotation (unreviewed entries).

Sub-pathway: (S)-tetrahydrodipicolinate from L-aspartate
Step 1 of 4: aspartate kinase (EC 2.7.2.4). Genes: FRX57_07175 (A0A5C5S8G2)
  L-aspartate + ATP = 4-phospho-L-aspartate + ADP [RHEA:23776]
Step 2 of 4: aspartate-semialdehyde dehydrogenase (EC 1.2.1.11). Genes: asd (FRX57_01040, A0A5C5SDK8)
  L-aspartate 4-semialdehyde + phosphate + NADP(+) = 4-phospho-L-aspartate + NADPH + H(+) [RHEA:24284]

Pathway: L-lysine biosynthesis via DAP pathway (amino-acid biosynthesis) in Streptococcus cuniculipharyngis.
